A KEGG organism pathway
Organism: Lactococcus lactis subsp. lactis NCDO 2118 (Prokaryotes > Bacteria > Bacilli > Lactococcus)
The steps and any description are KEGG's general ones. This genome's genes are matched to them by orthology.

## Reactions
* 4-Methylcatechol => 2-Hydroxy-5-methyl-cis,cis-muconic semialdehyde. 4-Methylcatechol + Oxygen <=> 2-Hydroxy-5-methyl-cis,cis-muconic semialdehyde (R05295, EC 1.13.11.2). Catalysed by catechol 2,3-dioxygenase: NCDO2118_0905.
* 2-Hydroxy-5-methyl-cis,cis-muconate <=> 2-Oxo-5-methyl-cis-muconate (R05389, EC 5.3.2.6). Catalysed by 4-oxalocrotonate tautomerase: xylH (NCDO2118_0558).
* 2,3-Dihydroxytoluene => 2-Hydroxy-6-keto-2,4-heptadienoate. 2,3-Dihydroxytoluene + Oxygen <=> 2-Hydroxy-6-keto-2,4-heptadienoate (R04089, EC 1.13.11.2). Catalysed by catechol 2,3-dioxygenase: NCDO2118_0905.

This pathway is Xylene degradation - Lactococcus lactis subsp. lactis NCDO 2118.
KEGG pathway llx00622
Class: Metabolism > Xenobiotics biodegradation and metabolism
